Calcitonin-like ligand receptors

Organism: Gallus gallus
Source: Reactome R-GGA-419812

Inferred computationally, by protein orthology, from the curated human pathway; names of forms and residue numbers follow that pathway's proteins.

References, PMID: 12037140, 14706825, 10519914, 3317417, 9646295, 8387282

Part of: Class B/2 (Secretin family receptors)

Steps (the source gives no order):

1. CALCA(83-119) binds CALCR
CALCA(85-116) [extracellular region] + CALCR [plasma membrane] → CALCR:CALCA(83-119) [plasma membrane]
Where:
  CALCR:CALCA(83-119) = complex of CALCA(85-116), CALCR
References, PMID: 6148938, 1331173

2. CALCR binds erenumab
CALCR [plasma membrane] + erenumab (9250) [extracellular region] → CALCR:erenumab [plasma membrane]
Where:
  CALCR:erenumab = complex of CALCR, erenumab (9250)
References, PMID: 32636324, 26559125, 32851644

3. AMY1-3 bind IAPP(34-70)
AMY1-3 [plasma membrane] + IAPP(34-70) [extracellular region] → AMY1-3:IAPP(34-70) [plasma membrane]
Where:
  AMY1-3 = any of AMY1 receptor, AMY3 receptor
  AMY1 receptor = complex of RBM44, CALCR
  AMY3 receptor = complex of CALCR, RAMP3
  AMY1-3:IAPP(34-70) = complex of AMY1-3, IAPP(34-70)
References, PMID: 9620797, 2608057, 1331173

4. CGRP receptor can bind calcitonin gene-related peptides
CALCA [extracellular region] + CGRP receptor [plasma membrane] → CGRP1 receptor:CGRP [plasma membrane]
Where:
  CGRP receptor = complex of RBM44, CALCRL
  CGRP1 receptor:CGRP = complex of CALCA, CGRP receptor
References, PMID: 8626685, 6609312, 2177866, 2985435, 14722252

5. CALCA(83-119) binds CALCA antibodies
CALCA(85-116) + CALCA antibodies → CALCA(83-119):CALCA antibodies
Compartment: extracellular region
Where:
  CALCA antibodies = any of fremanezumab (9208), galcanezumab (8967), eptinezumab (10694)
  CALCA(83-119):CALCA antibodies = complex of CALCA(85-116), CALCA antibodies
References, PMID: 32266704, 32145209, 29171818, 29255900, 29697153, 25297013, 26432182

6. AMY1-3 bind pramlintide
pramlintide [extracellular region] + AMY1-3 [plasma membrane] → AMY1-3:pramlintide [plasma membrane]
Where:
  pramlintide = pramlintide [Guide to Pharmacology:7482]
  AMY1-3:pramlintide = complex of pramlintide, AMY1-3
References, PMID: 9212325, 24169554, 18998755, 27061187

7. CALCR binds gepants
CALCR [plasma membrane] + gepants [extracellular region] → CALCR:gepants [plasma membrane]
Where:
  gepants = any of rimegepant, ubrogepant, telcagepant, olcegepant, atogepant
  rimegepant = rimegepant [Guide to Pharmacology:10704]
  ubrogepant = ubrogepant [Guide to Pharmacology:10176]
  telcagepant = telcagepant [Guide to Pharmacology:703]
  olcegepant = olcegepant [Guide to Pharmacology:702]
  atogepant = atogepant [Guide to Pharmacology:9730]
  CALCR:gepants = complex of CALCR, gepants
References, PMID: 31311674, 31800988, 17665333, 23153230, 20573757, 31556018

Genes (10): 10694, 8967, 9208, 9250, CALCA, CALCR, CALCRL, IAPP, RAMP3, RBM44